A KEGG organism pathway
Organism: Elizabethkingia bruuniana (Prokaryotes > Bacteria > Bacteroidota > Elizabethkingia)
Genes are placed on KEGG's reference pathway by orthology. The organism may not use every step.

Genes
- AYC65_05970: hypothetical protein [K02557]
- AYC65_06920: RNA polymerase subunit sigma [K03086]
- AYC65_00415: RNA polymerase sigma-54 factor [K03092]

This pathway is Flagellar assembly - Elizabethkingia bruuniana.
KEGG pathway egm02040
Class: Cellular Processes > Cell motility
